A KEGG organism pathway
Organism: Caldimonas aquatica (Prokaryotes > Bacteria > Betaproteobacteria > Caldimonas)
The steps and any description are KEGG's general ones. This genome's genes are matched to them by orthology.

[Reaction sequence 1]
(1) Pyruvate + Thiamin diphosphate => 2-(alpha-Hydroxyethyl)thiamine diphosphate. Pyruvate + Thiamin diphosphate <=> 2-(alpha-Hydroxyethyl)thiamine diphosphate + CO2 (R00014, EC 1.2.4.1). Catalysed by pyruvate dehydrogenase E1 component subunit alpha: OMP39_04250; pyruvate dehydrogenase E1 component: aceE (OMP39_06485).
(2) 2-(alpha-Hydroxyethyl)thiamine diphosphate + Enzyme N6-(lipoyl)lysine <=> [Dihydrolipoyllysine-residue acetyltransferase] S-acetyldihydrolipoyllysine + Thiamin diphosphate (R03270, EC 1.2.4.1). Catalysed by pyruvate dehydrogenase E1 component subunit alpha: OMP39_04250; pyruvate dehydrogenase E1 component: aceE.
(3) [Dihydrolipoyllysine-residue acetyltransferase] S-acetyldihydrolipoyllysine <=> Acetyl-CoA + Enzyme N6-(dihydrolipoyl)lysine. Acetyl-CoA + Enzyme N6-(dihydrolipoyl)lysine <=> CoA + [Dihydrolipoyllysine-residue acetyltransferase] S-acetyldihydrolipoyllysine (R02569, EC 2.3.1.12). Catalysed by pyruvate dehydrogenase E2 component (dihydrolipoyllysine-residue acetyltransferase): aceF (OMP39_06490).
  Alternative to steps 1-3: Pyruvate => Acetyl-CoA. Pyruvate + CoA + NAD+ <=> Acetyl-CoA + CO2 + NADH + H+ (R00209, EC 1.2.1.104). Catalysed by pyruvate dehydrogenase E1 component subunit alpha: OMP39_04250; pyruvate dehydrogenase E1 component: aceE; dihydrolipoyl dehydrogenase: lpdA (OMP39_06495), lpdA (OMP39_08745); pyruvate dehydrogenase E2 component (dihydrolipoyllysine-residue acetyltransferase): aceF.
(4) Enzyme N6-(dihydrolipoyl)lysine <=> Enzyme N6-(lipoyl)lysine. Enzyme N6-(dihydrolipoyl)lysine + NAD+ <=> Enzyme N6-(lipoyl)lysine + NADH + H+ (R07618, EC 1.8.1.4). Catalysed by dihydrolipoyl dehydrogenase: lpdA.

[Reaction sequence 2]
(1) Phosphoenolpyruvate + CO2 => Oxaloacetate. Orthophosphate + Oxaloacetate <=> H2O + Phosphoenolpyruvate + CO2 (R00345, EC 4.1.1.31). Catalysed by phosphoenolpyruvate carboxylase: ppc (OMP39_03605).
(2) Oxaloacetate <=> (S)-Malate. (S)-Malate + NAD+ <=> Oxaloacetate + NADH + H+ (R00342, EC 1.1.1.37). Catalysed by malate dehydrogenase: OMP39_05435.

[Further reactions]
  (S)-Malate <=> Pyruvate + CO2. (S)-Malate + NADP+ <=> Pyruvate + CO2 + NADPH + H+ (R00216, EC 1.1.1.40). Catalysed by malate dehydrogenase (oxaloacetate-decarboxylating)(NADP+): OMP39_01115, OMP39_01970.
  Pyruvate <=> Phosphoenolpyruvate. ATP + Pyruvate + H2O <=> AMP + Phosphoenolpyruvate + Orthophosphate (R00199, EC 2.7.9.2). Catalysed by pyruvate, water dikinase: ppsA (OMP39_07715), ppsA (OMP39_08490).
  Phosphoenolpyruvate => Pyruvate. ATP + Pyruvate <=> ADP + Phosphoenolpyruvate (R00200, EC 2.7.1.40). Catalysed by pyruvate kinase: pyk (OMP39_11715).
  Acetate <=> Acetyl adenylate. ATP + Acetate <=> Diphosphate + Acetyl adenylate (R00316, EC 6.2.1.1). Catalysed by acetyl-CoA synthetase: OMP39_04240, acs (OMP39_09930).
  Acetyl adenylate <=> Acetyl-CoA. Acetyl adenylate + CoA <=> AMP + Acetyl-CoA (R00236, EC 6.2.1.1). Catalysed by acetyl-CoA synthetase: OMP39_04240, acs.
  Acetyl-CoA => Acetoacetyl-CoA. 2 Acetyl-CoA <=> CoA + Acetoacetyl-CoA (R00238, EC 2.3.1.9). Catalysed by acetyl-CoA C-acetyltransferase: OMP39_07230, OMP39_12675, OMP39_04950, OMP39_07925.
  Acetyl-CoA => (S)-Malate. (S)-Malate + CoA <=> Acetyl-CoA + H2O + Glyoxylate (R00472, EC 2.3.3.9). Catalysed by malate synthase: OMP39_00840.
  Acetyl-CoA => Malonyl-CoA. ATP + Acetyl-CoA + HCO3- <=> ADP + Orthophosphate + Malonyl-CoA (R00742, EC 6.4.1.2). Catalysed by acetyl-CoA carboxylase, biotin carboxylase subunit: accC (OMP39_12230); acetyl-CoA carboxylase carboxyl transferase subunit alpha: OMP39_06770; acetyl-CoA carboxylase carboxyl transferase subunit beta: accD (OMP39_05530); acetyl-CoA carboxylase biotin carboxyl carrier protein: accB (OMP39_12225).
  Acetyl-CoA <=> Acetate. Acetyl-CoA + Propanoate <=> Acetate + Propanoyl-CoA (R00928, EC 2.8.3.1). Catalysed by propionate CoA-transferase: OMP39_12860.
  Acetyl-CoA => alpha-Isopropylmalate. alpha-Isopropylmalate + CoA <=> Acetyl-CoA + 3-Methyl-2-oxobutanoic acid + H2O (R01213, EC 2.3.3.13). Catalysed by 2-isopropylmalate synthase: OMP39_09530.
  (R)-Lactate => Pyruvate. (R)-Lactate + 2 Ferricytochrome c <=> Pyruvate + 2 Ferrocytochrome c + 2 H+ (R00197, EC 1.1.2.4). Catalysed by D-lactate dehydrogenase (cytochrome): OMP39_15165.
  Phosphoenolpyruvate => Pyruvate. Nucleoside triphosphate + Pyruvate <=> NDP + Phosphoenolpyruvate (R02320, EC 2.7.1.40). Catalysed by pyruvate kinase: pyk.
  Oxaloacetate <=> Phosphoenolpyruvate. GTP + Oxaloacetate <=> GDP + Phosphoenolpyruvate + CO2 (R00431, EC 4.1.1.32). Catalysed by phosphoenolpyruvate carboxykinase (GTP): OMP39_14830.
  Oxaloacetate <=> Phosphoenolpyruvate. ITP + Oxaloacetate <=> IDP + Phosphoenolpyruvate + CO2 (R00726, EC 4.1.1.32). Catalysed by phosphoenolpyruvate carboxykinase (GTP): OMP39_14830.
  (S)-Malate <=> Fumarate. (S)-Malate <=> Fumarate + H2O (R01082, EC 4.2.1.2). Catalysed by fumarate hydratase, class I: OMP39_09970; fumarate hydratase, class II: fumC (OMP39_15280).
  (S)-Lactate => Pyruvate. (S)-Lactate + 2 Ferricytochrome c <=> Pyruvate + 2 Ferrocytochrome c + 2 H+ (R00196, EC 1.1.2.3). Catalysed by L-lactate dehydrogenase (cytochrome): OMP39_04370.
  Acetaldehyde <=> Acetyl-CoA. Acetaldehyde + CoA + NAD+ <=> Acetyl-CoA + NADH + H+ (R00228, EC 1.2.1.10). Catalysed by acetaldehyde/propanal dehydrogenase: OMP39_09125.
  Ethanol <=> Acetaldehyde. Ethanol + NAD+ <=> Acetaldehyde + NADH + H+ (R00754, EC 1.1.1.1). Catalysed by alcohol dehydrogenase, propanol-preferring: OMP39_11950.
  (R)-S-Lactoylglutathione => (R)-Lactate. (R)-S-Lactoylglutathione + H2O <=> Glutathione + (R)-Lactate (R01736, EC 3.1.2.6). Catalysed by hydroxyacylglutathione hydrolase: OMP39_00430, gloB (OMP39_08845).
  (R)-S-Lactoylglutathione <=> Methylglyoxal. (R)-S-Lactoylglutathione <=> Glutathione + Methylglyoxal (R02530, EC 4.4.1.5). Catalysed by lactoylglutathione lyase: gloA (OMP39_10295).

[Other genes on the map]
  OMP39_06610: D-glycerate dehydrogenase [K00090; EC 1.1.1.79, 1.1.1.81, 1.1.1.215]

Name of this pathway: Pyruvate metabolism - Caldimonas aquatica
KEGG pathway saqa00620
Class: Metabolism > Carbohydrate metabolism

[Modules complete in this genome]
  CAM (Crassulacean acid metabolism), dark (M00168)
  Pyruvate oxidation, pyruvate => acetyl-CoA (M00307)
